Purine and Pyrimidine Biosynthesis in Mycobacterium salmoniphilum D16Q15
Subsystem of EMBL GEMs Mycobacterium salmoniphilum D16Q15, a genome-scale metabolic model of Mycobacterium salmoniphilum D16Q15. It holds 21 reactions and 23 genes.
The model file names no subsystems; reactions are grouped by the subsystem or pathway that their identifiers have in BiGG, VMH, KEGG or MetaCyc, so a group may be only a fragment of its pathway.

1. Adenylosuccinate synthase (ADSS), EC 6.3.4.4
   L-Aspartate + GTP + IMP -> N6-(1,2-Dicarboxyethyl)-AMP + GDP + 2 H+ + Phosphate  (cytosol)
   Genes: WP_078307550.1

2. Adenylsuccinate lyase (ADSL1r), EC 4.3.2.2
   N6-(1,2-Dicarboxyethyl)-AMP <-> AMP + Fumarate  (cytosol)
   Genes: WP_078324939.1

3. Adenylosuccinate lyase (ADSL2r), EC 4.3.2.2
   (S)-2-[5-Amino-1-(5-phospho-D-ribosyl)imidazole-4-carboxamido]succinate <-> 5-Amino-1-(5-Phospho-D-ribosyl)imidazole-4-carboxamide + Fumarate  (cytosol)
   Genes: WP_078324939.1

4. Phosphoribosylaminoimidazolecarboxamide formyltransferase (AICART), EC 2.1.2.3
   10-Formyltetrahydrofolate + 5-Amino-1-(5-Phospho-D-ribosyl)imidazole-4-carboxamide <-> 5-Formamido-1-(5-phospho-D-ribosyl)imidazole-4-carboxamide + 5,6,7,8-Tetrahydrofolate  (cytosol)
   Genes: WP_099051843.1

5. IMP cyclohydrolase (IMPC), EC 3.5.4.10
   H2O + IMP <-> 5-Formamido-1-(5-phospho-D-ribosyl)imidazole-4-carboxamide  (cytosol)
   Genes: WP_099051843.1

6. Phosphoribosylglycinamide formyltransferase (GARFT), EC 2.1.2.2
   10-Formyltetrahydrofolate + N1-(5-Phospho-D-ribosyl)glycinamide <-> N2-Formyl-N1-(5-phospho-D-ribosyl)glycinamide + H+ + 5,6,7,8-Tetrahydrofolate  (cytosol)
   Genes: WP_078323114.1 or WP_099051845.1

7. Phosphoribosylformylglycinamidine synthase (PRFGS), EC 6.3.5.3
   ATP + N2-Formyl-N1-(5-phospho-D-ribosyl)glycinamide + L-Glutamine + H2O -> ADP + 2-(Formamido)-N1-(5-phospho-D-ribosyl)acetamidine + L-Glutamate + H+ + Phosphate  (cytosol)
   Genes: WP_078324747.1 and WP_078324754.1

8. Phosphoribosylaminoimidazole synthase (PRAIS), EC 6.3.3.1
   ATP + 2-(Formamido)-N1-(5-phospho-D-ribosyl)acetamidine -> ADP + 5-amino-1-(5-phospho-D-ribosyl)imidazole + 2 H+ + Phosphate  (cytosol)
   Genes: WP_078324773.1

9. Aspartate carbamoyltransferase (ASPCT), EC 2.1.3.2
   L-Aspartate + Carbamoyl phosphate -> N-Carbamoyl-L-aspartate + H+ + Phosphate  (cytosol)
   Genes: WP_078327408.1

10. Dihydroorotase (DHORTS), EC 3.5.2.3
   (S)-Dihydroorotate + H2O <-> N-Carbamoyl-L-aspartate + H+  (cytosol)
   Genes: WP_078327409.1

11. CTP synthase (glutamine) (CTPS2), EC 6.3.4.2
   ATP + L-Glutamine + H2O + UTP -> ADP + CTP + L-Glutamate + 2 H+ + Phosphate  (cytosol)
   Genes: WP_099051695.1

12. Dihydoorotic acid dehydrogenase (quinone8) (DHORD2)
   (S)-Dihydroorotate + Ubiquinone-8 -> Orotate + Ubiquinol-8  (cytosol)
   Genes: WP_078326398.1

13. Orotate phosphoribosyltransferase (ORPT), EC 2.4.2.10
   Orotidine 5'-phosphate + Diphosphate <-> Orotate + 5-Phospho-alpha-D-ribose 1-diphosphate  (cytosol)
   Genes: WP_078326064.1

14. Glutamine phosphoribosyldiphosphate amidotransferase (GLUPRT), EC 2.4.2.14
   L-Glutamine + H2O + 5-Phospho-alpha-D-ribose 1-diphosphate -> L-Glutamate + Diphosphate + 5-Phospho-beta-D-ribosylamine  (cytosol)
   Genes: WP_078324759.1 or WP_078326986.1

15. Phosphoribosylglycinamide synthase (PRAGSr), EC 6.3.4.13
   ATP + Glycine + 5-Phospho-beta-D-ribosylamine <-> ADP + N1-(5-Phospho-D-ribosyl)glycinamide + H+ + Phosphate  (cytosol)
   Genes: WP_078324737.1

16. GAR transformylase-T (GART), EC 2.1.2.-
   ATP + Formate + N1-(5-Phospho-D-ribosyl)glycinamide -> ADP + N2-Formyl-N1-(5-phospho-D-ribosyl)glycinamide + H+ + Phosphate  (cytosol)
   Genes: WP_078325110.1

17. Dihydroorotic acid (menaquinone-8) (DHORD5)
   (S)-Dihydroorotate + Menaquinone 8 -> Menaquinol 8 + Orotate  (cytosol)
   Genes: WP_078326398.1

18. IMP dehydrogenase (IMPD), EC 1.1.1.205
   H2O + IMP + Nicotinamide adenine dinucleotide -> H+ + Nicotinamide adenine dinucleotide - reduced + Xanthosine 5'-phosphate  (cytosol)
   Genes: WP_078323569.1 and DSM43276_RS17600 and WP_078327276.1

19. GMP synthase (GMPS2), EC 6.3.5.2
   ATP + L-Glutamine + H2O + Xanthosine 5'-phosphate -> AMP + L-Glutamate + GMP + 2 H+ + Diphosphate  (cytosol)
   Genes: WP_078323572.1

20. Orotidine-5'-phosphate decarboxylase (OMPDC), EC 4.1.1.23
   H+ + Orotidine 5'-phosphate -> CO2 + UMP  (cytosol)
   Genes: WP_078327411.1

21. Phosphoribosylaminoimidazolesuccinocarboxamide synthase (PRASCSi), EC 6.3.2.6
   5-amino-1-(5-phospho-D-ribosyl)imidazole-4-carboxylate + L-Aspartate + ATP -> (S)-2-[5-Amino-1-(5-phospho-D-ribosyl)imidazole-4-carboxamido]succinate + ADP + H+ + Phosphate  (cytosol)
   Genes: DSM43276_RS03000

Genes: WP_078324939.1, WP_078307550.1, WP_099051843.1, WP_078327408.1, WP_099051695.1, WP_078326398.1, WP_078327409.1, WP_078323114.1, WP_099051845.1, WP_078325110.1, WP_078324759.1, WP_078326986.1, WP_078323572.1, WP_078323569.1, DSM43276_RS17600, WP_078327276.1, WP_078327411.1, WP_078326064.1, WP_078324737.1, WP_078324773.1, DSM43276_RS03000, WP_078324747.1, WP_078324754.1